# VEGF signaling pathway - Nothoprocta perdicaria (Chilean tinamou)
KEGG pathway npd04370
Organism: Nothoprocta perdicaria (Chilean tinamou) (Eukaryotes > Animals > Birds > Palaeognathae)
Genes are placed on KEGG's reference pathway by orthology. The organism may not use every step.
Class: Environmental Information Processing > Signal transduction

There is now much evidence that VEGFR-2 is the major mediator of VEGF-driven responses in endothelial cells and it is considered to be a crucial signal transducer in both physiologic and pathologic angiogenesis. The binding of VEGF to VEGFR-2 leads to a cascade of different signaling pathways, resulting in the up-regulation of genes involved in mediating the proliferation and migration of endothelial cells and promoting their survival and vascular permeability. For example, the binding of VEGF to VEGFR-2 leads to dimerization of the receptor, followed by intracellular activation of the PLCgamma;PKC-Raf kinase-MEK-mitogen-activated protein kinase (MAPK) pathway and subsequent initiation of DNA synthesis and cell growth, whereas activation of the phosphatidylinositol 3' -kinase (PI3K)-Akt pathway leads to increased endothelial-cell survival. Activation of PI3K, FAK, and p38 MAPK is implicated in cell migration signaling.

[Interactions and regulation (reference wiring, genes placed by orthology)]
VEGFA/PGF activates KDR.
KDR activates PLCG1/PLCG2/112954009 [PLCG1], SHC2, PTK2, PXN, CDC42, PIK3CB group (PIK3CB, PIK3CA, PIK3CD, PIK3R2, PIK3R1, 112942696 [PIK3R1_2_3]) and SRC.
PLCG1/PLCG2/112954009 [PLCG1] activates PPP3CC group (PPP3CC, PPP3CB, PPP3CA, PPP3R1), PLA2G4F group (PLA2G4F, PLA2G4A, 112942456 [PLA2G4], 112942457 [PLA2G4], 112942458 [PLA2G4], 112942459 [PLA2G4], 112942468 [PLA2G4], 112942469 [PLA2G4], 112942489 [PLA2G4], 112942493 [PLA2G4], 112942494 [PLA2G4]) and 112958193 [NOS3] via Calcium cation.
PLCG1/PLCG2/112954009 [PLCG1] activates PRKCA/PRKCB via Diacylglycerol.
PRKCA/PRKCB activates RAF1.
PRKCA/PRKCB activates SPHK1 by phosphorylation.
SPHK1 acts indirectly on HRAS/KRAS/NRAS.
HRAS/KRAS/NRAS activates RAF1.
RAF1 activates MAP2K1/MAP2K2 by phosphorylation.
MAP2K1/MAP2K2 activates MAPK1 by phosphorylation.
MAPK1 activates PLA2G4F group.
PPP3CC group activates NFATC2 by dephosphorylation.
NFATC2 induces expression of PTGS2.
SRC activates PIK3CB group.
PIK3CB group activates RAC1/RAC2/RAC3 and AKT3/AKT1/AKT2 via Phosphatidylinositol-3,4,5-trisphosphate.
AKT3/AKT1/AKT2 activates 112958193 [NOS3] by phosphorylation.
AKT3/AKT1/AKT2 inhibits CASP9 by phosphorylation.
CDC42 activates MAPK13 group (MAPK13, MAPK14, MAPK11, MAPK12).
MAPK13 group activates MAPKAPK2/MAPKAPK3 by phosphorylation.
MAPKAPK2/MAPKAPK3 activates HSPB1 by phosphorylation.

[Genes]
PIK3CB (112947911): phosphatidylinositol 4,5-bisphosphate 3-kinase catalytic subunit beta isoform [K00922; EC 2.7.1.153]
PIK3CA (112952569): phosphatidylinositol 4,5-bisphosphate 3-kinase catalytic subunit alpha isoform [K00922; EC 2.7.1.153]
PIK3CD (112959596): phosphatidylinositol 4,5-bisphosphate 3-kinase catalytic subunit delta isoform [K00922; EC 2.7.1.153]
PLCG1 (112949622): 1-phosphatidylinositol 4,5-bisphosphate phosphodiesterase gamma-1 isoform X1 [K01116; EC 3.1.4.11]
112954009: 1-phosphatidylinositol 4,5-bisphosphate phosphodiesterase gamma-1-like [K01116; EC 3.1.4.11]
112942696: phosphoinositide-3-kinase regulatory subunit alpha/beta/delta [K02649]
PIK3R2 (112943951): phosphatidylinositol 3-kinase regulatory subunit beta [K02649]
PIK3R1 (112945237): phosphatidylinositol 3-kinase regulatory subunit alpha isoform X1 [K02649]
PRKCA (112953760): protein kinase C alpha type [K02677; EC 2.7.11.13]
HRAS (112943529): GTPase HRas [K02833]
PPP3CC (112950459): serine/threonine-protein phosphatase 2B catalytic subunit gamma isoform [K04348; EC 3.1.3.16]
PPP3CB (112951551): serine/threonine-protein phosphatase 2B catalytic subunit beta isoform [K04348; EC 3.1.3.16]
PPP3CA (112957292): serine/threonine-protein phosphatase 2B catalytic subunit alpha isoform isoform X1 [K04348; EC 3.1.3.16]
RAF1 (112953017): RAF proto-oncogene serine/threonine-protein kinase isoform X1 [K04366; EC 2.7.11.1]
MAP2K1 (112948263): dual specificity mitogen-activated protein kinase kinase 1 [K04368; EC 2.7.12.2]
MAP2K2 (112949088): dual specificity mitogen-activated protein kinase kinase 2 [K04369; EC 2.7.12.2]
MAPK1 (112945932): mitogen-activated protein kinase 1 [K04371; EC 2.7.11.24]
RAC1 (112959749): ras-related C3 botulinum toxin substrate 1 isoform X1 [K04392]
CDC42 (112957357): cell division control protein 42 homolog isoform X1 [K04393]
CASP9 (112957495): caspase-9 [K04399; EC 3.4.22.62]
MAPK13 (112959234): mitogen-activated protein kinase 13 [K04441; EC 2.7.11.24]
MAPK14 (112959267): mitogen-activated protein kinase 14 isoform X1 [K04441; EC 2.7.11.24]
MAPK11 (112959724): mitogen-activated protein kinase 11 [K04441; EC 2.7.11.24]
MAPK12 (112959727): mitogen-activated protein kinase 12 [K04441; EC 2.7.11.24]
MAPKAPK2 (112944579): MAP kinase-activated protein kinase 2 [K04443; EC 2.7.11.1]
MAPKAPK3 (112949140): MAP kinase-activated protein kinase 3 [K04444; EC 2.7.11.1]
HSPB1 (112956720): heat shock protein beta-1 [K04455]
AKT3 (112948774): RAC-gamma serine/threonine-protein kinase [K04456; EC 2.7.11.1]
AKT1 (112955351): RAC-alpha serine/threonine-protein kinase [K04456; EC 2.7.11.1]
AKT2 (112955491): RAC-beta serine/threonine-protein kinase [K04456; EC 2.7.11.1]
SPHK1 (112957692): sphingosine kinase 1 [K04718; EC 2.7.1.91]
KDR (112942612): vascular endothelial growth factor receptor 2 [K05098; EC 2.7.10.1]
VEGFA (112957523): vascular endothelial growth factor A isoform X1 [K05448]
PGF (112958057): placenta growth factor [K05448]
SRC (112949673): proto-oncogene tyrosine-protein kinase Src [K05704; EC 2.7.10.2]
PTK2 (112953989): focal adhesion kinase 1 isoform X1 [K05725; EC 2.7.10.2]
PXN (112945771): paxillin [K05760]
PLCG2 (112949908): 1-phosphatidylinositol 4,5-bisphosphate phosphodiesterase gamma-2 [K05859; EC 3.1.4.11]
PPP3R1 (112942902): calcineurin subunit B type 1 [K06268]
KRAS (112950669): GTPase KRas [K07827]
NRAS (112951487): GTPase NRas [K07828]
RAC2 (112947758): ras-related C3 botulinum toxin substrate 2 [K07860]
RAC3 (112945343): ras-related C3 botulinum toxin substrate 3 [K07861]
PTGS2 (112951111): prostaglandin G/H synthase 2 [K11987; EC 1.14.99.1]
112958193: nitric oxide synthase, endothelial-like [K13242; EC 1.14.13.39]
112942456: cytosolic phospholipase A2 epsilon-like [K16342; EC 3.1.1.4]
112942457: cytosolic phospholipase A2 epsilon-like [K16342; EC 3.1.1.4]
112942458: cytosolic phospholipase A2 epsilon-like [K16342; EC 3.1.1.4]
112942459: cytosolic phospholipase A2 epsilon-like [K16342; EC 3.1.1.4]
112942468: cytosolic phospholipase A2 zeta-like [K16342; EC 3.1.1.4]
112942469: cytosolic phospholipase A2 epsilon-like [K16342; EC 3.1.1.4]
PLA2G4F (112942485): cytosolic phospholipase A2 zeta [K16342; EC 3.1.1.4]
112942489: cytosolic phospholipase A2 beta-like [K16342; EC 3.1.1.4]
112942493: cytosolic phospholipase A2 epsilon-like [K16342; EC 3.1.1.4]
112942494: cytosolic phospholipase A2 epsilon-like [K16342; EC 3.1.1.4]
PLA2G4A (112951109): cytosolic phospholipase A2 [K16342; EC 3.1.1.4]
NFATC2 (112949627): nuclear factor of activated T-cells, cytoplasmic 2 isoform X1 [K17332]
SHC2 (112946874): SHC-transforming protein 2 [K17447]
PRKCB (112959897): protein kinase C beta type isoform X1 [K19662; EC 2.7.11.13]
